EMBL GEMs Geodermatophilus saharensis DSM 45423: Cell Envelope Biosynthesis
Organism: Geodermatophilus saharensis DSM 45423
88 reactions and 47 genes.
The model file names no subsystems; reactions are grouped by the subsystem or pathway that their identifiers have in BiGG, VMH, KEGG or MetaCyc, so a group may be only a fragment of its pathway.

1. 3-oxoacyl-[acyl-carrier-protein] reductase (n-C4:0) (3OAR40), EC 1.1.1.100
   Acetoacetyl-ACP + H+ + Nicotinamide adenine dinucleotide phosphate - reduced <=> (3R)-3-Hydroxyacyl-[acyl-carrier protein] + Nicotinamide adenine dinucleotide phosphate  (cytosol)
   Genes: WP_089403615.1 or WP_089406181.1

2. 3-hydroxyacyl-[acyl-carrier-protein] dehydratase (n-C4:0) (3HAD40), EC 4.2.1.58
   (3R)-3-Hydroxyacyl-[acyl-carrier protein] => But-2-enoyl-[acyl-carrier protein] + H2O  (cytosol)

3. Enoyl-[acyl-carrier-protein] reductase (NADPH) (n-C4:0) (EAR40y), EC 2.3.1.86
   But-2-enoyl-[acyl-carrier protein] + H+ + Nicotinamide adenine dinucleotide phosphate - reduced => Butyryl-ACP (n-C4:0ACP) + Nicotinamide adenine dinucleotide phosphate  (cytosol)

4. 3-oxoacyl-[acyl-carrier-protein] synthase (n-C6:0) (3OAS60), EC 2.3.1.86
   Butyryl-ACP (n-C4:0ACP) + H+ + Malonyl-[acyl-carrier protein] => 3-Oxohexanoyl-[acyl-carrier protein] + Acyl carrier protein + CO2  (cytosol)
   Genes: WP_089403998.1 or WP_089405513.1

5. 3-oxoacyl-[acyl-carrier-protein] reductase (n-C6:0) (3OAR60), EC 2.3.1.86
   3-Oxohexanoyl-[acyl-carrier protein] + H+ + Nicotinamide adenine dinucleotide phosphate - reduced <=> (R)-3-Hydroxyhexanoyl-[acyl-carrier protein] + Nicotinamide adenine dinucleotide phosphate  (cytosol)
   Genes: WP_089403615.1 or WP_089406181.1

6. Acyl-[acyl-carrier-protein] synthetase (n-C14:0) (AACPS1), EC 6.2.1.20
   Acyl carrier protein + ATP + Tetradecanoate (n-C14:0) => AMP + Myristoyl-ACP (n-C14:0ACP) + Diphosphate  (cytosol)
   Genes: WP_089403321.1 or WP_089403999.1

7. 3-oxoacyl-[acyl-carrier-protein] synthase (n-C16:0) (3OAS160), EC 2.3.1.86
   H+ + Malonyl-[acyl-carrier protein] + Myristoyl-ACP (n-C14:0ACP) => 3-Oxohexadecanoyl-[acyl-carrier protein] + Acyl carrier protein + CO2  (cytosol)
   Genes: WP_089403998.1 or WP_089405513.1

8. 3-oxoacyl-[acyl-carrier-protein] reductase (n-C16:0) (3OAR160), EC 2.3.1.86
   3-Oxohexadecanoyl-[acyl-carrier protein] + H+ + Nicotinamide adenine dinucleotide phosphate - reduced <=> R-3-hydroxypalmitoyl-[acyl-carrier protein] + Nicotinamide adenine dinucleotide phosphate  (cytosol)
   Genes: WP_089403615.1 or WP_089406181.1

9. 3-hydroxyacyl-[acyl-carrier-protein] dehydratase (n-C16:0) (3HAD160), EC 4.2.1.59
   R-3-hydroxypalmitoyl-[acyl-carrier protein] => H2O + Trans-Hexadec-2-enoyl-[acyl-carrier protein]  (cytosol)

10. Enoyl-[acyl-carrier-protein] reductase (NADPH) (n-C16:0) (EAR160y), EC 1.3.1.10
   H+ + Nicotinamide adenine dinucleotide phosphate - reduced + Trans-Hexadec-2-enoyl-[acyl-carrier protein] => Nicotinamide adenine dinucleotide phosphate + Palmitoyl-ACP (n-C16:0ACP)  (cytosol)

11. 3-oxoacyl-[acyl-carrier-protein] synthase (n-C18:0) (3OAS180), EC 2.3.1.41
   H+ + Malonyl-[acyl-carrier protein] + Palmitoyl-ACP (n-C16:0ACP) => 3-Oxooctadecanoyl-[acyl-carrier protein] + Acyl carrier protein + CO2  (cytosol)
   Genes: WP_089403998.1 or WP_089405513.1

12. 3-oxoacyl-[acyl-carrier-protein] reductase (n-C18:0) (3OAR180), EC 1.1.1.100
   3-Oxooctadecanoyl-[acyl-carrier protein] + H+ + Nicotinamide adenine dinucleotide phosphate - reduced <=> (R)-3-Hydroxyoctadecanoyl-[acyl-carrier protein] + Nicotinamide adenine dinucleotide phosphate  (cytosol)
   Genes: WP_089403615.1 or WP_089406181.1

13. 3-hydroxyacyl-[acyl-carrier-protein] dehydratase (n-C18:0) (3HAD180), EC 4.2.1.61
   (R)-3-Hydroxyoctadecanoyl-[acyl-carrier protein] => H2O + Trans-octadec-2-enoyl-[acyl-carrier protein]  (cytosol)

14. Enoyl-[acyl-carrier-protein] reductase (NADPH) (n-C18:0) (EAR180y), EC 1.3.1.10
   H+ + Nicotinamide adenine dinucleotide phosphate - reduced + Trans-octadec-2-enoyl-[acyl-carrier protein] => Nicotinamide adenine dinucleotide phosphate + Octadecanoyl-ACP (n-C18:0ACP)  (cytosol)

15. Acyl-[acyl-carrier-protein] synthetase  (n-C16:0) (AACPS3), EC 6.2.1.20
   Acyl carrier protein + ATP + Hexadecanoate (n-C16:0) => AMP + Palmitoyl-ACP (n-C16:0ACP) + Diphosphate  (cytosol)
   Genes: WP_089403321.1 or WP_089403999.1

16. Acyl-[acyl-carrier-protein] synthetase  (n-C16:1) (AACPS4)
   Acyl carrier protein + ATP + Hexadecenoate (n-C16:1) => AMP + Cis-hexadec-9-enoyl-[acyl-carrier protein] (n-C16:1) + Diphosphate  (cytosol)
   Genes: WP_089403321.1 or WP_089403999.1

17. 3-oxoacyl-[acyl-carrier-protein] synthase (n-C18:1) (3OAS181), EC 2.3.1.179
   H+ + Cis-hexadec-9-enoyl-[acyl-carrier protein] (n-C16:1) + Malonyl-[acyl-carrier protein] => 3-oxo-cis-vacc-11-enoyl-[acyl-carrier protein] + Acyl carrier protein + CO2  (cytosol)
   Genes: WP_089403998.1 or WP_089405513.1

18. 3-oxoacyl-[acyl-carrier-protein] reductase (n-C18:1) (3OAR181), EC 1.1.1.100
   3-oxo-cis-vacc-11-enoyl-[acyl-carrier protein] + H+ + Nicotinamide adenine dinucleotide phosphate - reduced => (R)-3-hydroxy-cis-vacc-11-enoyl-[acyl-carrier protein] + Nicotinamide adenine dinucleotide phosphate  (cytosol)
   Genes: WP_089403615.1 or WP_089406181.1

19. 3-hydroxyacyl-[acyl-carrier-protein] dehydratase (n-C18:1) (3HAD181), EC 4.2.1.61
   (R)-3-hydroxy-cis-vacc-11-enoyl-[acyl-carrier protein] => H2O + Trans-3-cis-11-vacceoyl-[acyl-carrier protein]  (cytosol)

20. Enoyl-[acyl-carrier-protein] reductase (NADPH) (n-C18:1) (EAR181y), EC 1.3.1.10
   H+ + Nicotinamide adenine dinucleotide phosphate - reduced + Trans-3-cis-11-vacceoyl-[acyl-carrier protein] => Nicotinamide adenine dinucleotide phosphate + Cis-octadec-11-enoyl-[acyl-carrier protein] (n-C18:1)  (cytosol)

21. Acyl-[acyl-carrier-protein] synthetase  (n-C18:0) (AACPS6), EC 6.2.1.20
   Acyl carrier protein + ATP + Octadecanoate (n-C18:0) => AMP + Octadecanoyl-ACP (n-C18:0ACP) + Diphosphate  (cytosol)
   Genes: WP_089403321.1 or WP_089403999.1

22. Acyl-[acyl-carrier-protein] synthetase  (n-C12:0) (AACPS7), EC 6.2.1.
   Acyl carrier protein + ATP + Dodecanoate (n-C12:0) => AMP + Dodecanoyl-ACP (n-C12:0ACP) + Diphosphate  (cytosol)
   Genes: WP_089403321.1 or WP_089403999.1

23. 3-oxoacyl-[acyl-carrier-protein] synthase (n-C14:0) (3OAS140), EC 2.3.1.86
   Dodecanoyl-ACP (n-C12:0ACP) + H+ + Malonyl-[acyl-carrier protein] => 3-Oxotetradecanoyl-[acyl-carrier protein] + Acyl carrier protein + CO2  (cytosol)
   Genes: WP_089403998.1 or WP_089405513.1

24. 3-oxoacyl-[acyl-carrier-protein] reductase (n-C14:0) (3OAR140), EC 2.3.1.86
   3-Oxotetradecanoyl-[acyl-carrier protein] + H+ + Nicotinamide adenine dinucleotide phosphate - reduced <=> (R)-3-Hydroxytetradecanoyl-[acyl-carrier protein] + Nicotinamide adenine dinucleotide phosphate  (cytosol)
   Genes: WP_089403615.1 or WP_089406181.1

25. Acyl-[acyl-carrier-protein] synthetase  (n-C10:0) (AACPS8), EC 6.2.1.20
   Acyl carrier protein + ATP + Decanoate (n-C10:0) => AMP + Decanoyl-ACP (n-C10:0ACP) + Diphosphate  (cytosol)
   Genes: WP_089403321.1 or WP_089403999.1

26. 3-oxoacyl-[acyl-carrier-protein] synthase (n-C12:0) (3OAS120), EC 2.3.1.86
   Decanoyl-ACP (n-C10:0ACP) + H+ + Malonyl-[acyl-carrier protein] => 3-Oxododecanoyl-[acyl-carrier protein] + Acyl carrier protein + CO2  (cytosol)
   Genes: WP_089403998.1 or WP_089405513.1

27. 3-oxoacyl-[acyl-carrier-protein] reductase (n-C12:0) (3OAR120), EC 2.3.1.86
   3-Oxododecanoyl-[acyl-carrier protein] + H+ + Nicotinamide adenine dinucleotide phosphate - reduced <=> (R)-3-Hydroxydodecanoyl-[acyl-carrier protein] + Nicotinamide adenine dinucleotide phosphate  (cytosol)
   Genes: WP_089403615.1 or WP_089406181.1

28. Acyl-[acyl-carrier-protein] synthetase  (n-C8:0) (AACPS9), EC 6.2.1.
   Acyl carrier protein + ATP + Octanoate (n-C8:0) => AMP + Octanoyl-ACP (n-C8:0ACP) + Diphosphate  (cytosol)
   Genes: WP_089403321.1 or WP_089403999.1

29. 3-oxoacyl-[acyl-carrier-protein] synthase (n-C10:0) (3OAS100), EC 2.3.1.86
   H+ + Malonyl-[acyl-carrier protein] + Octanoyl-ACP (n-C8:0ACP) => 3-Oxodecanoyl-[acyl-carrier protein] + Acyl carrier protein + CO2  (cytosol)
   Genes: WP_089403998.1 or WP_089405513.1

30. 3-oxoacyl-[acyl-carrier-protein] reductase (n-C10:0) (3OAR100), EC 2.3.1.86
   3-Oxodecanoyl-[acyl-carrier protein] + H+ + Nicotinamide adenine dinucleotide phosphate - reduced <=> (R)-3-Hydroxydecanoyl-[acyl-carrier protein] + Nicotinamide adenine dinucleotide phosphate  (cytosol)
   Genes: WP_089403615.1 or WP_089406181.1

31. 3-oxoacyl-[acyl-carrier-protein] synthase (n-C16:1) (3OAS161), EC 2.3.1.41
   H+ + Malonyl-[acyl-carrier protein] + Cis-tetradec-7-enoyl-[acyl-carrier protein] (n-C14:1) => 3-oxo-cis-palm-9-eoyl-[acyl-carrier protein] + Acyl carrier protein + CO2  (cytosol)
   Genes: WP_089403998.1 or WP_089405513.1

32. 3-oxoacyl-[acyl-carrier-protein] reductase (n-C16:1) (3OAR161), EC 1.1.1.100
   3-oxo-cis-palm-9-eoyl-[acyl-carrier protein] + H+ + Nicotinamide adenine dinucleotide phosphate - reduced => (R)-3-hydroxy-cis-palm-9-eoyl-[acyl-carrier protein] + Nicotinamide adenine dinucleotide phosphate  (cytosol)
   Genes: WP_089403615.1 or WP_089406181.1

33. 3-hydroxyacyl-[acyl-carrier-protein] dehydratase (n-C16:1) (3HAD161), EC 4.2.1.61
   (R)-3-hydroxy-cis-palm-9-eoyl-[acyl-carrier protein] => H2O + Trans-3-cis-9-palmitoleoyl-[acyl-carrier protein]  (cytosol)

34. Enoyl-[acyl-carrier-protein] reductase (NADH) (n-C16:1) (EAR161x), EC 1.3.1.9
   H+ + Nicotinamide adenine dinucleotide - reduced + Trans-3-cis-9-palmitoleoyl-[acyl-carrier protein] => Cis-hexadec-9-enoyl-[acyl-carrier protein] (n-C16:1) + Nicotinamide adenine dinucleotide  (cytosol)

35. D-alanine-D-alanine ligase (reversible) (ALAALAr), EC 6.3.2.4
   2 D-Alanine + ATP <=> ADP + D-Alanyl-D-alanine + H+ + Phosphate  (cytosol)
   Genes: WP_089402487.1 or WP_089403734.1 or WP_089404025.1 or WP_089405462.1

36. UDP-N-acetylmuramoyl-L-alanyl-D-glutamyl-meso-2,6-diaminopimeloyl-D-alanyl-D-alanine synthetase (UGMDDS), EC 6.3.2.10
   D-Alanyl-D-alanine + ATP + UDP-N-acetylmuramoyl-L-alanyl-D-gamma-glutamyl-meso-2,6-diaminopimelate => ADP + H+ + Phosphate + UDP-N-acetylmuramoyl-L-alanyl-D-glutamyl-meso-2,6-diaminopimeloyl-D-alanyl-D-alanine  (cytosol)
   Genes: WP_089402926.1

37. Phospho-N-acetylmuramoyl-pentapeptide-transferase (meso-2,6-diaminopimelate) (PAPPT3), EC 2.7.8.13
   Undecaprenyl phosphate + UDP-N-acetylmuramoyl-L-alanyl-D-glutamyl-meso-2,6-diaminopimeloyl-D-alanyl-D-alanine => Undecaprenyl-diphospho-N-acetylmuramoyl-L-alanyl-D-glutamyl-meso-2,6-diaminopimeloyl-D-alanyl-D-alanine + UMP  (cytosol)
   Genes: WP_089402925.1

38. UDP-N-acetylglucosamine-N-acetylmuramyl-(pentapeptide)pyrophosphoryl-undecaprenol N-acetylglucosamine transferase (UAGPT3), EC 2.4.1.227
   UDP-N-acetyl-D-glucosamine + Undecaprenyl-diphospho-N-acetylmuramoyl-L-alanyl-D-glutamyl-meso-2,6-diaminopimeloyl-D-alanyl-D-alanine => H+ + Undecaprenyl-diphospho-N-acetylmuramoyl-(N-acetylglucosamine)-L-ala-D-glu-meso-2,6-diaminopimeloyl-D-ala-D-ala + UDP  (cytosol)
   Genes: WP_089403350.1

39. PBP substrate translocator (UAAGMDt)
   Undecaprenyl-diphospho-N-acetylmuramoyl-(N-acetylglucosamine)-L-ala-D-glu-meso-2,6-diaminopimeloyl-D-ala-D-ala [cytosol] <=> Undecaprenyl-diphospho-N-acetylmuramoyl-(N-acetylglucosamine)-L-ala-D-glu-meso-2,6-diaminopimeloyl-D-ala-D-ala [extracellular space]
   Genes: WP_089403840.1

40. Ethanolamine ammonia-lyase (ETHAAL), EC 4.3.1.7
   Ethanolamine => Acetaldehyde + Ammonium  (cytosol)
   Genes: WP_089404175.1 and WP_089404176.1

41. Fatty-acid-CoA ligase (decanoate transport via vectoral Co-A coupling) (FACOAL100t2pp)
   ATP [cytosol] + Coenzyme A [cytosol] + Decanoate (n-C10:0) [periplasm] + H+ [periplasm] => AMP [cytosol] + Decanoyl-CoA (n-C10:0CoA) [cytosol] + H+ [cytosol] + Diphosphate [cytosol]
   Genes: WP_089401908.1 or WP_089403212.1 or WP_089404263.1 or WP_089404699.1 or WP_089405790.1 or WP_089405829.1

42. Fatty-acid-CoA thioesterase (decanoate) (FACOAE100), EC 3.1.2.2
   Decanoyl-CoA (n-C10:0CoA) + H2O => Coenzyme A + Decanoate (n-C10:0) + H+  (cytosol)
   Genes: WP_089405039.1

43. Fatty-acid-CoA ligase (dodecanoate transport via vectoral Co-A coupling) (FACOAL120t2pp)
   ATP [cytosol] + Coenzyme A [cytosol] + Dodecanoate (n-C12:0) [periplasm] + H+ [periplasm] => AMP [cytosol] + Dodecanoyl-CoA (n-C12:0CoA) [cytosol] + H+ [cytosol] + Diphosphate [cytosol]
   Genes: WP_089401908.1 or WP_089403212.1 or WP_089404263.1 or WP_089404699.1 or WP_089405790.1 or WP_089405829.1

44. Fatty-acid-CoA thioesterase (dodecanoate) (FACOAE120), EC 3.1.2.2
   Dodecanoyl-CoA (n-C12:0CoA) + H2O => Coenzyme A + Dodecanoate (n-C12:0) + H+  (cytosol)
   Genes: WP_089405039.1

45. Fatty-acid-CoA ligase (tetradecanoate transport via vectoral Co-A coupling) (FACOAL140t2pp)
   ATP [cytosol] + Coenzyme A [cytosol] + H+ [periplasm] + Tetradecanoate (n-C14:0) [periplasm] => AMP [cytosol] + H+ [cytosol] + Diphosphate [cytosol] + Tetradecanoyl-CoA (n-C14:0CoA) [cytosol]
   Genes: WP_089401908.1 or WP_089403212.1 or WP_089404263.1 or WP_089404699.1 or WP_089405790.1 or WP_089405829.1

46. Fatty-acid-CoA thioesterase (tetradecanoate) (FACOAE140), EC 3.1.2.2
   H2O + Tetradecanoyl-CoA (n-C14:0CoA) => Coenzyme A + H+ + Tetradecanoate (n-C14:0)  (cytosol)
   Genes: WP_089405039.1

47. Fatty-acid-CoA ligase (tetradecenoate transport via vectoral Co-A coupling) (FACOAL141t2pp)
   ATP [cytosol] + Coenzyme A [cytosol] + H+ [periplasm] + Tetradecenoate (n-C14:1) [periplasm] => AMP [cytosol] + H+ [cytosol] + Diphosphate [cytosol] + Tetradecenoyl-CoA (n-C14:1CoA) [cytosol]
   Genes: WP_089401908.1 or WP_089403212.1 or WP_089404263.1 or WP_089405790.1

48. Fatty-acid-CoA thioesterase (tetradecenoate) (FACOAE141)
   H2O + Tetradecenoyl-CoA (n-C14:1CoA) => Coenzyme A + H+ + Tetradecenoate (n-C14:1)  (cytosol)
   Genes: WP_089405039.1

49. Fatty-acid-CoA ligase (hexadecanoate transport via vectoral Co-A coupling) (FACOAL160t2pp)
   ATP [cytosol] + Coenzyme A [cytosol] + H+ [periplasm] + Hexadecanoate (n-C16:0) [periplasm] => AMP [cytosol] + H+ [cytosol] + Palmitoyl-CoA (n-C16:0CoA) [cytosol] + Diphosphate [cytosol]
   Genes: WP_089401908.1 or WP_089403212.1 or WP_089404263.1 or WP_089404699.1 or WP_089405790.1 or WP_089405829.1

50. Fatty-acid-CoA thioesterase (hexadecanoate) (FACOAE160), EC 3.1.2.22
   H2O + Palmitoyl-CoA (n-C16:0CoA) => Coenzyme A + H+ + Hexadecanoate (n-C16:0)  (cytosol)
   Genes: WP_089405039.1

51. Fatty-acid-CoA ligase (hexadecenoate transport via vectoral Co-A coupling) (FACOAL161t2pp)
   ATP [cytosol] + Coenzyme A [cytosol] + H+ [periplasm] + Hexadecenoate (n-C16:1) [periplasm] => AMP [cytosol] + H+ [cytosol] + Hexadecenoyl-CoA (n-C16:1CoA) [cytosol] + Diphosphate [cytosol]
   Genes: WP_089401908.1 or WP_089403212.1 or WP_089404263.1 or WP_089405790.1

52. Fatty-acid-CoA thioesterase (hexadecenoate) (FACOAE161)
   H2O + Hexadecenoyl-CoA (n-C16:1CoA) => Coenzyme A + H+ + Hexadecenoate (n-C16:1)  (cytosol)
   Genes: WP_089405039.1

53. Fatty-acid-CoA ligase (octadecanoate transport via vectoral Co-A coupling) (FACOAL180t2pp)
   ATP [cytosol] + Coenzyme A [cytosol] + H+ [periplasm] + Octadecanoate (n-C18:0) [periplasm] => AMP [cytosol] + H+ [cytosol] + Diphosphate [cytosol] + Stearoyl-CoA (n-C18:0CoA) [cytosol]
   Genes: WP_089401908.1 or WP_089403212.1 or WP_089404263.1 or WP_089405790.1

54. Fatty-acid-CoA thioesterase (octadecanoate) (FACOAE180), EC 3.1.2.2
   H2O + Stearoyl-CoA (n-C18:0CoA) => Coenzyme A + H+ + Octadecanoate (n-C18:0)  (cytosol)
   Genes: WP_089405039.1

55. Fatty-acid-CoA ligase (octadecenoate transport via vectoral Co-A coupling) (FACOAL181t2pp)
   ATP [cytosol] + Coenzyme A [cytosol] + H+ [periplasm] + Octadecenoate (n-C18:1) [periplasm] => AMP [cytosol] + H+ [cytosol] + Octadecenoyl-CoA (n-C18:1CoA) [cytosol] + Diphosphate [cytosol]
   Genes: WP_089401908.1 or WP_089403212.1 or WP_089404263.1 or WP_089405790.1

56. Fatty-acid-CoA thioesterase (octadecenoate) (FACOAE181)
   H2O + Octadecenoyl-CoA (n-C18:1CoA) => Coenzyme A + H+ + Octadecenoate (n-C18:1)  (cytosol)
   Genes: WP_089405039.1

57. Fatty-acid-CoA ligase (hexanoate transport via vectoral Co-A coupling) (FACOAL60t2pp)
   ATP [cytosol] + Coenzyme A [cytosol] + H+ [periplasm] + Hexanoate (n-C6:0) [periplasm] => AMP [cytosol] + H+ [cytosol] + Hexanoyl-CoA (n-C6:0CoA) [cytosol] + Diphosphate [cytosol]
   Genes: WP_089401908.1 or WP_089403212.1 or WP_089404263.1 or WP_089404699.1 or WP_089405790.1 or WP_089405829.1

58. Fatty-acid-CoA thioesterase (hexanoate) (FACOAE60)
   H2O + Hexanoyl-CoA (n-C6:0CoA) => Coenzyme A + H+ + Hexanoate (n-C6:0)  (cytosol)
   Genes: WP_089405039.1

59. Fatty-acid-CoA ligase (octanoate transport via vectoral Co-A coupling) (FACOAL80t2pp)
   ATP [cytosol] + Coenzyme A [cytosol] + H+ [periplasm] + Octanoate (n-C8:0) [periplasm] => AMP [cytosol] + H+ [cytosol] + Octanoyl-CoA (n-C8:0CoA) [cytosol] + Diphosphate [cytosol]
   Genes: WP_089401908.1 or WP_089403212.1 or WP_089404263.1 or WP_089404699.1 or WP_089405790.1 or WP_089405829.1

60. Fatty-acid-CoA thioesterase (octanoate) (FACOAE80)
   H2O + Octanoyl-CoA (n-C8:0CoA) => Coenzyme A + H+ + Octanoate (n-C8:0)  (cytosol)
   Genes: WP_089405039.1

61. Glucosamine-1-phosphate N-acetyltransferase (G1PACT), EC 2.3.1.157
   Acetyl-CoA + D-Glucosamine 1-phosphate => N-Acetyl-D-glucosamine 1-phosphate + Coenzyme A + H+  (cytosol)
   Genes: WP_089405092.1

62. UDP-N-acetylglucosamine diphosphorylase (UAGDP), EC 2.7.7.23
   N-Acetyl-D-glucosamine 1-phosphate + H+ + UTP => Diphosphate + UDP-N-acetyl-D-glucosamine  (cytosol)
   Genes: WP_089405092.1

63. UDP-N-acetylglucosamine 1-carboxyvinyltransferase (UAGCVT), EC 2.5.1.7
   Phosphoenolpyruvate + UDP-N-acetyl-D-glucosamine => Phosphate + UDP-N-acetyl-3-O-(1-carboxyvinyl)-D-glucosamine  (cytosol)
   Genes: WP_089402412.1 or WP_089405016.1

64. UDP-N-acetylenolpyruvoylglucosamine reductase (UAPGR), EC 1.3.1.98
   H+ + Nicotinamide adenine dinucleotide phosphate - reduced + UDP-N-acetyl-3-O-(1-carboxyvinyl)-D-glucosamine => Nicotinamide adenine dinucleotide phosphate + UDP-N-acetylmuramate  (cytosol)
   Genes: WP_089402584.1

65. UDP-N-acetylmuramoyl-L-alanine synthetase (UAMAS), EC 6.3.2.8
   L-Alanine + ATP + UDP-N-acetylmuramate => ADP + H+ + Phosphate + UDP-N-acetylmuramoyl-L-alanine  (cytosol)
   Genes: WP_089402923.1

66. UDP-N-acetylmuramoyl-L-alanyl-D-glutamate synthetase (UAMAGS), EC 6.3.2.9
   ATP + D-Glutamate + UDP-N-acetylmuramoyl-L-alanine => ADP + H+ + Phosphate + UDP-N-acetylmuramoyl-L-alanyl-D-glutamate  (cytosol)
   Genes: WP_089402016.1

67. UDP-N-acetylmuramoyl-L-alanyl-D-glutamyl-meso-2,6-diaminopimelate synthetase (UAAGDS), EC 6.3.2.13
   Meso-2,6-Diaminoheptanedioate + ATP + UDP-N-acetylmuramoyl-L-alanyl-D-glutamate => ADP + H+ + Phosphate + UDP-N-acetylmuramoyl-L-alanyl-D-gamma-glutamyl-meso-2,6-diaminopimelate  (cytosol)
   Genes: WP_089402927.1 or WP_089406031.1

68. Alpha-D-glucose cytidylyltransferase (G1PCTYT), EC 2.7.7.33
   CTP + D-Glucose 1-phosphate + H+ <=> Diphosphate + CDP-glucose  (cytosol)

69. CDP glucose 4 6 dehydratase (CDPGLC46DH), EC 4.2.1.45
   CDP-glucose => H2O + CDP-4-dehydro-6-deoxy-D-glucose  (cytosol)

70. CDP 4 dehydro 6 deoxyglucose reductase (CDP4D6DGLCRx)
   H+ + Nicotinamide adenine dinucleotide - reduced + CDP-4-dehydro-6-deoxy-D-glucose => H2O + Nicotinamide adenine dinucleotide + CDP-4-dehydro-3-6-dideoxy-D-glucose  (cytosol)

71. CDP abequose synthase (CDPABEQS)
   H+ + Nicotinamide adenine dinucleotide - reduced + CDP-4-dehydro-3-6-dideoxy-D-glucose => Nicotinamide adenine dinucleotide + CDP-abequose  (cytosol)

72. Abequosyl transferase (UDCPAT)
   CDP-abequose + Undecaprenyl diphosphate galactose-rhamnose-mannose => CDP + H+ + Undecaprenyl diphosphate galactose-rhamnose-mannose-abequose  (cytosol)

73. O-antigen Acetyl-Transferase (OACT)
   Acetyl-CoA + Undecaprenyl diphosphate galactose-rhamnose-mannose-abequose => Coenzyme A + Undecaprenyl diphosphate galactose-rhamnose-mannose-abequose-acetyl  (cytosol)

74. Glucose-1-phosphate thymidylyltransferase (G1PTT), EC 2.7.7.24
   DTTP + D-Glucose 1-phosphate + H+ => DTDPglucose + Diphosphate  (cytosol)
   Genes: WP_089402241.1 or WP_089405874.1

75. DTDPglucose 4,6-dehydratase (TDPGDH), EC 4.2.1.46
   DTDPglucose => DTDP-4-dehydro-6-deoxy-D-glucose + H2O  (cytosol)
   Genes: WP_089401986.1 or WP_089404346.1 or WP_089405873.1 or WP_089405949.1

76. DTDP-4-dehydrorhamnose 3,5-epimerase (TDPDRE), EC 5.1.3.13
   DTDP-4-dehydro-6-deoxy-D-glucose => DTDP-4-dehydro-6-deoxy-L-mannose  (cytosol)
   Genes: WP_089402366.1

77. UTP-glucose-1-phosphate uridylyltransferase (irreversible) (GALUi), EC 2.7.7.9
   D-Glucose 1-phosphate + H+ + UTP => Diphosphate + UDPglucose  (cytosol)
   Genes: WP_089405108.1

78. UDPglucose 6-dehydrogenase (UDPGD), EC 1.1.1.22
   H2O + 2 Nicotinamide adenine dinucleotide + UDPglucose => 3 H+ + 2 Nicotinamide adenine dinucleotide - reduced + UDP-D-glucuronate  (cytosol)
   Genes: WP_089405895.1

79. Glutamine-fructose-6-phosphate transaminase (GF6PTA), EC 2.6.1.16
   D-Fructose 6-phosphate + L-Glutamine => D-Glucosamine 6-phosphate + L-Glutamate  (cytosol)
   Genes: WP_089402135.1

80. Phosphoglucosamine mutase (PGAMT), EC 5.4.2.10
   D-Glucosamine 1-phosphate <=> D-Glucosamine 6-phosphate  (cytosol)

81. Myo-inositol 1-phosphatase (MI1PP), EC 3.1.3.25
   H2O + 1D-myo-Inositol 1-phosphate => Myo-Inositol + Phosphate  (cytosol)
   Genes: WP_089404384.1 or WP_089405274.1

82. Undecaprenyl-diphosphatase (UDCPDP)
   H2O + Undecaprenyl diphosphate => H+ + Phosphate + Undecaprenyl phosphate  (cytosol)
   Genes: WP_089403754.1

83. Undecaprenol-phosphate galactosephosphotransferase (UDCPGT)
   2 H+ + Undecaprenyl phosphate + UDPgalactose => UMP + Undecaprenyl diphosphate galactose  (cytosol)

84. Rhamnosyl transferase (UDCPRT)
   DTDP-L-rhamnose + Undecaprenyl diphosphate galactose => DTDP + H+ + Undecaprenyl diphosphate galactose-rhamnose  (cytosol)

85. Mannosyl transferase (UDCPMT)
   GDP-D-mannose + Undecaprenyl diphosphate galactose-rhamnose => GDP + H+ + Undecaprenyl diphosphate galactose-rhamnose-mannose  (cytosol)

86. GDP-mannose mannosyl hydrolase (GDPMNH)
   GDP-D-mannose + H2O => GDP + H+ + D-Mannose  (cytosol)
   Genes: WP_089402277.1

87. GDP-mannose phyrophosphatase (GDPMNP), EC 3.6.1.21
   GDP-D-mannose + H2O => GMP + 2 H+ + D-Mannose 1-phosphate  (cytosol)
   Genes: WP_089402775.1

88. Mannose-1-phosphate guanylyltransferase (GDP) (MAN1PT2), EC 2.7.7.22
   GDP + H+ + D-Mannose 1-phosphate => GDP-D-mannose + Phosphate  (cytosol)
   Genes: WP_089402240.1